Hippo signaling pathway - Enhydra lutris kenyoni (northern sea otter)
KEGG pathway elk04390
Organism: Enhydra lutris kenyoni (northern sea otter) (Eukaryotes > Animals > Mammals > Carnivora)
Derived from the reference map by orthology, which does not show that the pathway is active here.
Class: Environmental Information Processing > Signal transduction

Hippo signaling is an evolutionarily conserved signaling pathway that controls organ size from flies to humans. In humans and mice, the pathway consists of the MST1 and MST2 kinases, their cofactor Salvador and LATS1 and LATS2. In response to high cell densities, activated LATS1/2 phosphorylates the transcriptional coactivators YAP and TAZ, promoting its cytoplasmic localization, leading to cell apoptosis and restricting organ size overgrowth. When the Hippo pathway is inactivated at low cell density, YAP/TAZ translocates into the nucleus to bind to the transcription enhancer factor (TEAD/TEF) family of transcriptional factors to promote cell growth and proliferation. YAP/TAZ also interacts with other transcriptional factors or signaling molecules, by which Hippo pathway-mediated processes are interconnected with those of other key signaling cascades, such as those mediated by TGF-beta and Wnt growth factors.

## Interactions and regulation (reference wiring, genes placed by orthology)
CRB1 binds CRB1.
111152800 [CDH1]/111152817 [CDH1] binds 111152800 [CDH1]/111152817 [CDH1].
111155563 [PARD3] binds 111141641 [PARD6]/111152962 [PARD6]/111154316 [PARD6].
111141641 [PARD6]/111152962 [PARD6]/111154316 [PARD6] binds 111154565 [PRKCZ]/111148089 [PRKCI].
PATJ binds PALS1.
PALS1 binds 111160979 [AMOT].
111160979 [AMOT] binds YAP1/111148215 [WWTR1].
LIMD1/WTIP/111139123 [AJUBA] inhibits 111161298 [SAV1] and 111147624 [LATS1_2]/111159897 [LATS1_2].
111147624 [LATS1_2]/111159897 [LATS1_2] inhibits YAP1/111148215 [WWTR1] by phosphorylation.
The complex of LLGL1/LLGL2 + SCRIB + DLG1 group (DLG1, DLG2, DLG3, DLG4, DLG5) indirectly inhibits YAP1/111148215 [WWTR1].
The complex of 111141103 [WWC1] + NF2 + 111161741 [FRMD6] indirectly activates 111146471 [STK3].
111146471 [STK3] activates 111147624 [LATS1_2]/111159897 [LATS1_2] and 111148126 [MOB1]/111149234 [MOB1] by phosphorylation.
111140861 [FBXW1_11]/111145162 [FBXW1_11] inhibits YAP1/111148215 [WWTR1].
111160246 [CSNK1D]/111157515 [CSNK1E] inhibits YAP1/111148215 [WWTR1].
The complex of YAP1/111148215 [WWTR1] + 111154804 [TP73] induces expression of 111160670 [BBC3].
The complex of YAP1/111148215 [WWTR1] + 111159736 [TEAD]/111160601 [TEAD] induces expression of CCN2 and GLI2.
111161420 [TGFB1]/111151068 [TGFB2]/111148592 [TGFB3] activates 111146071 [TGFBR1]/111158999 [TGFBR2].
111146071 [TGFBR1]/111158999 [TGFBR2] activates SMAD2/SMAD3 by phosphorylation.
SMAD2/SMAD3 activates 111144836 [BMPR1A]/111155171 [BMPR1B]/111141287 [BMPR2] and SMAD1 by phosphorylation.
SMAD2/SMAD3 binds SMAD4.
111144836 [BMPR1A]/111155171 [BMPR1B]/111141287 [BMPR2] activates SMAD1 by phosphorylation.
SMAD1 binds SMAD4.
The complex of SMAD7 + YAP1 inhibits 111146071 [TGFBR1]/111158999 [TGFBR2] and SMAD2/SMAD3.
111149279 [RASSF6] inhibits 111146471 [STK3].
111143767 [RASSF1] activates 111146471 [STK3].
111141024 [PPP2C] group (111141024 [PPP2C], 111144543 [PPP2C], 111153735 [PPP2R1], 111160772 [PPP2R1], 111144887 [PPP2R2], 111149174 [PPP2R2], 111154409 [PPP2R2], 111156936 [PPP2R2]) inhibits 111146471 [STK3] by dephosphorylation.
111141024 [PPP2C] group activates YAP1/111148215 [WWTR1] by dephosphorylation.
The complex of 111139288 [PPP1C] group (111139288 [PPP1C], 111144767 [PPP1C], 111149674 [PPP1C], 111156372 [PPP1C]) + 111150707 [TP53BP2] activates YAP1/111148215 [WWTR1] by dephosphorylation.
YAP1/111148215 [WWTR1] induces expression of 111149348 [AREG], 111160341 [BIRC5], AFP/111149328 [AFP], 111155758 [ITGB2] and 111156955 [FGF1].
The complex of SMAD4 + YAP1/111148215 [WWTR1] + SMAD2/SMAD3 induces expression of SMAD7, 111145849 [SERPINE1] and CCN2.
AMH group (AMH, 111141639 [BMP2], 111162047 [BMP4], 111152343 [BMP5], 111156661 [BMP6], 111141703 [BMP7], 111143072 [BMP8], 111143480 [BMP8], 111141865 [GDF5], 111146468 [GDF6], 111154123 [GDF7]) activates 111144836 [BMPR1A]/111155171 [BMPR1B]/111141287 [BMPR2].
111158015 [WNT1] group (111158015 [WNT1], 111143458 [WNT2], 111152038 [WNT2], 111139433 [WNT3], 111158156 [WNT3], 111154909 [WNT4], 111144172 [WNT5], 111159795 [WNT5], 111145739 [WNT6], 111157688 [WNT7], 111159004 [WNT7], 111141267 [WNT8], 111145241 [WNT8], 111139428 [WNT9], 111158202 [WNT9], 111144711 [WNT10], 111157990 [WNT10], 111159478 [WNT11], 111152110 [WNT16]) activates 111141425 [FZD1_7] group (111141425 [FZD1_7], 111147325 [FZD1_7], 111158141 [FZD2], 111156239 [FZD3], 111154467 [FZD4], 111143924 [FZD5_8], 111155536 [FZD5_8], 111146642 [FZD6], 111146438 [FZD9_10], 111156537 [FZD9_10]).
111141425 [FZD1_7] group activates 111148907 [DVL] group (111148907 [DVL], 111149303 [DVL], 111154625 [DVL], 111161117 [DVL]).
The complex of 111160246 [CSNK1D]/111157515 [CSNK1E] + 111148907 [DVL] group inhibits 111149921 [GSK3B].
111149921 [GSK3B] inhibits the complex of 111159001 [CTNNB1] + APC/APC2 + 111156118 [AXIN1]/111158088 [AXIN2] by phosphorylation.
The complex of 111148215 [WWTR1] + 111141382 [YWHAB_Q_Z] group (111141382 [YWHAB_Q_Z], 111146608 [YWHAB_Q_Z], 111154124 [YWHAB_Q_Z], 111151387 [YWHAE], 111146124 [YWHAG_H], 111160059 [YWHAG_H]) inhibits 111160246 [CSNK1D]/111157515 [CSNK1E].
111159001 [CTNNB1] activates 111141244 [TCF7] group (111141244 [TCF7], 111148131 [TCF7L1], 111145217 [TCF7L2], 111154120 [LEF1]).
The complex of SMAD1 + SMAD4 + YAP1 induces expression of 111141721 [ID1] and 111154111 [ID2].
The complex of 111141244 [TCF7] group + 111159736 [TEAD]/111160601 [TEAD] + YAP1 induces expression of 111156118 [AXIN1]/111158088 [AXIN2], NKD1, 111146783 [MYC], 111149458 [CCND1]/111159766 [CCND2]/111147855 [CCND3], SOX2, 111155436 [SNAI2] and 111153673 [BIRC2_3]/111153695 [BIRC2_3]/111160341 [BIRC5].
111145734 [ACTB_G1]/111160249 [ACTB_G1] indirectly activates 111146471 [STK3].
111140819 [CTNNA]/111144805 [CTNNA]/111148019 [CTNNA] activates 111141382 [YWHAB_Q_Z] group.
111141382 [YWHAB_Q_Z] group binds YAP1/111148215 [WWTR1].

## Genes
111143458: wingless-type MMTV integration site family, member 2 [K00182]
111152038: wingless-type MMTV integration site family, member 2 [K00182]
111139433: wingless-type MMTV integration site family, member 3 [K00312]
111158156: wingless-type MMTV integration site family, member 3 [K00312]
111154909: wingless-type MMTV integration site family, member 4 [K00408]
111144172: wingless-type MMTV integration site family, member 5 [K00444]
111159795: wingless-type MMTV integration site family, member 5 [K00444]
111145739: wingless-type MMTV integration site family, member 6 [K00445]
111157688: wingless-type MMTV integration site family, member 7 [K00572]
111159004: wingless-type MMTV integration site family, member 7 [K00572]
111141267: wingless-type MMTV integration site family, member 8 [K00714]
111145241: wingless-type MMTV integration site family, member 8 [K00714]
111139428: wingless-type MMTV integration site family, member 9 [K01064]
111158202: wingless-type MMTV integration site family, member 9 [K01064]
111144711: wingless-type MMTV integration site family, member 10 [K01357]
111157990: wingless-type MMTV integration site family, member 10 [K01357]
111159478: wingless-type MMTV integration site family, member 11 [K01384]
111152110: wingless-type MMTV integration site family, member 16 [K01558]
APC (111148270): adenomatous polyposis coli protein isoform X1 [K02085]
APC2 (111161627): adenomatous polyposis coli protein 2 isoform X1 [K02085]
111159001: catenin beta 1 [K02105]
111156118: axin 1 [K02157]
111158141: frizzled 2 [K02235]
111156239: frizzled 3 [K02329]
111148907: segment polarity protein dishevelled [K02353]
111149303: segment polarity protein dishevelled [K02353]
111154625: segment polarity protein dishevelled [K02353]
111161117: segment polarity protein dishevelled [K02353]
111154467: frizzled 4 [K02354]
111143924: frizzled 5/8 [K02375]
111155536: frizzled 5/8 [K02375]
111146642: frizzled 6 [K02376]
111141425: frizzled 1/7 [K02432]
111147325: frizzled 1/7 [K02432]
111141244: transcription factor 7 [K02620]
111146438: frizzled 9/10 [K02842]
111156537: frizzled 9/10 [K02842]
111149921: glycogen synthase kinase-3 beta isoform X1 [K03083; EC 2.7.11.26]
111158015: wingless-type MMTV integration site family, member 1 [K03209]
NKD1 (111157366): naked cuticle [K03213]
111140861: F-box/WD repeat-containing protein 11 isoform X1 [K03362]
111145162: F-box/WD repeat-containing protein 1A isoform X1 [K03362]
111153735: serine/threonine-protein phosphatase 2A 65 kDa regulatory subunit A beta isoform isoform X1 [K03456]
111160772: serine/threonine-protein phosphatase 2A 65 kDa regulatory subunit A alpha isoform isoform X1 [K03456]
111145849: plasminogen activator inhibitor 1 [K03982]
111155563: partitioning defective protein 3 [K04237]
111144887: serine/threonine-protein phosphatase 2A 55 kDa regulatory subunit B delta isoform [K04354]
111149174: protein phosphatase 2, regulatory subunit B, gamma [K04354]
111154409: serine/threonine-protein phosphatase 2A 55 kDa regulatory subunit B alpha isoform isoform X1 [K04354]
111156936: serine/threonine-protein phosphatase 2A 55 kDa regulatory subunit B beta isoform isoform X1 [K04354]
111146783: Myc proto-oncogene protein [K04377]
111141024: serine/threonine-protein phosphatase 2A catalytic subunit alpha isoform [K04382; EC 3.1.3.16]
111144543: serine/threonine-protein phosphatase 2A catalytic subunit beta isoform [K04382; EC 3.1.3.16]
111158088: axin-2 isoform X1 [K04385]
111158999: TGF-beta receptor type-2 [K04388; EC 2.7.11.30]
111146471: serine/threonine-protein kinase 3 isoform X1 [K04412]
111148131: transcription factor 7-like 1 [K04490]
111145217: transcription factor 7-like 2 [K04491]
111154120: lymphoid enhancer-binding factor 1 [K04492]
SMAD2 (111142395): mothers against decapentaplegic homolog 2 [K04500]
SMAD4 (111142438): mothers against decapentaplegic homolog 4 [K04501]
111149458: G1/S-specific cyclin-D1 [K04503]
111162047: bone morphogenetic protein 4 isoform X1 [K04662]
111152343: bone morphogenetic protein 5 isoform X1 [K04663]
111141865: growth/differentiation factor 5 [K04664]
AMH (111161738): muellerian-inhibiting factor [K04665]
111141287: bone morphogenetic protein receptor type-2 [K04671; EC 2.7.11.30]
111144836: bone morphogenetic protein receptor type-1A [K04673; EC 2.7.11.30]
111146071: TGF-beta receptor type-1 isoform X1 [K04674; EC 2.7.11.30]
SMAD1 (111154171): mothers against decapentaplegic homolog 1 [K04676]
111141721: DNA-binding protein inhibitor ID1 [K04680]
111152800: LOW QUALITY PROTEIN: cadherin-1-like [K05689]
111152817: cadherin-1 isoform X1 [K05689]
111140819: catenin alpha-1 [K05691]
111144805: catenin alpha-3 [K05691]
111148019: catenin alpha-2 isoform X1 [K05691]
111145734: actin, cytoplasmic 1 [K05692]
111160249: actin, cytoplasmic 2 [K05692]
111155436: snail 2 [K05706]
111148089: protein kinase C iota type [K06069; EC 2.7.11.13]
PALS1 (111148772): MAGUK p55 subfamily member 5 [K06091]
PATJ (111142889): InaD-like protein [K06092]
111141641: partitioning defective 6 homolog beta [K06093]
111152962: partitioning defective 6 homolog alpha [K06093]
111154316: partitioning defective 6 homolog gamma [K06093]
LLGL1 (111139221): lethal(2) giant larvae protein [K06094]
LLGL2 (111160315): lethal(2) giant larvae protein [K06094]
111139288: serine/threonine-protein phosphatase PP1-beta catalytic subunit [K06269; EC 3.1.3.16]
111144767: LOW QUALITY PROTEIN: serine/threonine-protein phosphatase PP1-gamma catalytic subunit-like [K06269; EC 3.1.3.16]
111149674: serine/threonine-protein phosphatase PP1-alpha catalytic subunit isoform X1 [K06269; EC 3.1.3.16]
111156372: serine/threonine-protein phosphatase PP1-gamma catalytic subunit isoform X1 [K06269; EC 3.1.3.16]
111155758: integrin beta-2 isoform X1 [K06464]
111151387: 14-3-3 protein epsilon [K06630]
111148126: MOB kinase activator 1A isoform X1 [K06685]
111149234: MOB kinase activator 1B isoform X1 [K06685]
CCN2 (111147581): connective tissue growth factor (insulin-like growth factor-binding protein 8) [K06827]
111160341: baculoviral IAP repeat-containing protein 5 [K08731]
111147624: serine/threonine-protein kinase LATS1 [K08791; EC 2.7.11.1]
111159897: LOW QUALITY PROTEIN: serine/threonine-protein kinase LATS2 [K08791; EC 2.7.11.1]
111160246: casein kinase I isoform X1 [K08959; EC 2.7.11.1]
111157515: casein kinase I isoform X1 [K08960; EC 2.7.11.1]
111159736: transcriptional enhancer factor TEF-3 [K09448]
111160601: LOW QUALITY PROTEIN: transcriptional enhancer factor TEF-4 [K09448]
111149348: amphiregulin [K09782]
111143767: Ras association domain-containing protein 1 [K09850]
111149279: Ras association domain-containing protein 6 [K09854]
111160670: Bcl-2-binding component 3 [K10132]
111154804: tumor protein p73 [K10148]
111159766: G1/S-specific cyclin-D2 [K10151]
111147855: G1/S-specific cyclin-D3 [K10152]
DLG4 (111161072): discs large protein 4 [K11828]
DLG2 (111154393): discs large protein 2 [K12075]
DLG1 (111155042): disks large homolog 1 isoform X1 [K12076]
111161420: transforming growth factor beta-1 isoform X1 [K13375]
111151068: transforming growth factor beta-2 isoform X1 [K13376]
111148592: transforming growth factor beta-3 [K13377]
111155171: bone morphogenetic protein receptor type-1B isoform X1 [K13578; EC 2.7.11.30]
111153673: baculoviral IAP repeat-containing protein 3-like [K16060]
111153695: baculoviral IAP repeat-containing protein 2 [K16060]
AFP (111149247): alpha-fetoprotein [K16144]
111149328: alpha-fetoprotein-like [K16144]
SCRIB (111146525): protein scribble [K16175]
111141382: 14-3-3 protein beta/alpha [K16197]
111146608: 14-3-3 protein zeta/delta [K16197]
111154124: 14-3-3 protein theta [K16197]
111146124: 14-3-3 protein gamma [K16198]
111160059: 14-3-3 protein eta [K16198]
111156661: bone morphogenetic protein 6 [K16620]
111141703: bone morphogenetic protein 7 [K16621]
111143072: bone morphogenetic protein 8A [K16622]
111143480: bone morphogenetic protein 8B [K16622]
CRB1 (111151161): protein crumbs homolog 1 isoform X1 [K16681]
111139123: LIM domain-containing protein ajuba isoform X1 [K16682]
LIMD1 (111144204): LIM domain-containing protein 1 [K16682]
WTIP (111161547): Wilms tumor protein 1-interacting protein [K16682]
NF2 (111160001): merlin [K16684]
111141103: protein KIBRA [K16685]
111161298: scaffold protein salvador [K16686]
YAP1 (111153716): transcriptional coactivator YAP1 [K16687]
SOX2 (111151025): transcription factor SOX2 (SOX group B) [K16796]
GLI2 (111144403): zinc finger protein GLI2 [K16798]
111160979: angiomotin [K16819]
111148215: WW domain-containing transcription regulator protein 1 [K16820]
111161741: FERM domain-containing protein 6 [K16822]
111150707: apoptosis-stimulating of p53 protein 2 [K16823]
111154111: DNA-binding protein inhibitor ID-2 [K17693]
111156955: fibroblast growth factor 1 isoform X1 [K18496]
111154565: protein kinase C zeta type isoform X1 [K18952; EC 2.7.11.13]
SMAD7 (111142744): mothers against decapentaplegic homolog 7 [K19631]
111146468: growth/differentiation factor 6 [K20012]
111154123: growth/differentiation factor 7 [K20013]
DLG3 (111161008): discs large protein 3 [K21098]
111141639: LOW QUALITY PROTEIN: bone morphogenetic protein 2 [K21283]
SMAD3 (111153179): mothers against decapentaplegic homolog 3 [K23605]
DLG5 (111145168): discs large protein 5 [K24050]
